One subsystem of KBase model GCF_000963865.1, a genome-scale metabolic model of Flagellimonas lutaonensis: 37 reactions and 22 genes.
The model file names no subsystems; reactions are grouped by the subsystem or pathway that their identifiers have in BiGG, VMH, KEGG or MetaCyc, so a group may be only a fragment of its pathway.

1. ADNt2r
   H+ [extracellular space] + Adenosine [extracellular space] <=> H+ [cytosol] + Adenosine [cytosol]
   Genes: VC82_RS10060

2. Transport of dicarboxylates, extracellular, EC 2.A.56.-.-
   H+ [extracellular space] + Fumarate [extracellular space] <=> H+ [cytosol] + Fumarate [cytosol]
   Genes: VC82_RS04600

3. Transport of succinate, extracellular, EC 2.A.56.-.-
   Succinate [extracellular space] + H+ [extracellular space] <=> Succinate [cytosol] + H+ [cytosol]
   Genes: VC82_RS04600

4. Lead (Pb+2) ABC transporter
   H2O [cytosol] + ATP [cytosol] + Pb [cytosol] => ADP [cytosol] + Phosphate [cytosol] + H+ [cytosol] + Pb [extracellular space]
   Genes: VC82_RS08940 and VC82_RS08890

5. deoxyuridine transport in via proton symport
   H+ [extracellular space] + Deoxyuridine [extracellular space] <=> H+ [cytosol] + Deoxyuridine [cytosol]
   Genes: VC82_RS10060

6. phosphate ABC transporter permease protein
   PPi [cytosol] + H+ [cytosol] => PPi [extracellular space] + H+ [extracellular space]
   Genes: VC82_RS07715

7. INSt2r
   H+ [extracellular space] + Inosine [extracellular space] <=> H+ [cytosol] + Inosine [cytosol]
   Genes: VC82_RS10060

8. Transport of cytidine, extracellular
   H+ [extracellular space] + Cytidine [extracellular space] <=> H+ [cytosol] + Cytidine [cytosol]
   Genes: VC82_RS10060

9. Transport of thymidine, extracellular
   H+ [extracellular space] + Thymidine [extracellular space] <=> H+ [cytosol] + Thymidine [cytosol]
   Genes: VC82_RS10060

10. Branched chain amino acid:H+ symporter (Leucine)
   H+ [extracellular space] + L-Leucine [extracellular space] <=> H+ [cytosol] + L-Leucine [cytosol]
   Genes: VC82_RS07145

11. Ammonia transport via diffusion
   NH3 [extracellular space] <=> NH3 [cytosol]
   Genes: VC82_RS02490

12. cytochrome oxidase bo3 (ubiquinol-8: 2.5 protons)
   0.5 O2 [cytosol] + 2.5 H+ [cytosol] + Ubiquinol-8 [cytosol] => H2O [cytosol] + 2.5 H+ [extracellular space] + Ubiquinone-8 [cytosol]
   Genes: VC82_RS07110

13. Transport of deoxyadenosine, extracellular
   H+ [extracellular space] + Deoxyadenosine [extracellular space] <=> H+ [cytosol] + Deoxyadenosine [cytosol]
   Genes: VC82_RS10060

14. Transport of deoxycytidine, extracellular
   H+ [extracellular space] + Deoxycytidine [extracellular space] <=> H+ [cytosol] + Deoxycytidine [cytosol]
   Genes: VC82_RS10060

15. Branched chain amino acid:H+ symporter (Isoleucine)
   H+ [extracellular space] + L-Isoleucine [extracellular space] <=> H+ [cytosol] + L-Isoleucine [cytosol]
   Genes: VC82_RS07145

16. L-alanine transport in via proton symport
   L-Alanine [extracellular space] + H+ [extracellular space] <=> L-Alanine [cytosol] + H+ [cytosol]
   Genes: VC82_RS04510

17. deoxyguanosine transport in via proton symport
   H+ [extracellular space] + Deoxyguanosine [extracellular space] <=> H+ [cytosol] + Deoxyguanosine [cytosol]
   Genes: VC82_RS10060

18. deoxyinosine transport in via proton symport
   H+ [extracellular space] + Deoxyinosine [extracellular space] <=> H+ [cytosol] + Deoxyinosine [cytosol]
   Genes: VC82_RS10060

19. ATP phosphohydrolase (vitamin B12-importing), EC 3.6.3.33
   H2O [cytosol] + ATP [cytosol] + Vitamin B12r [extracellular space] => ADP [cytosol] + Phosphate [cytosol] + H+ [cytosol] + Vitamin B12r [cytosol]
   Genes: VC82_RS00285 and VC82_RS00280

20. D-alanine transport via proton symport, EC 2.A.3.1.-
   H+ [extracellular space] + D-Alanine [extracellular space] <=> H+ [cytosol] + D-Alanine [cytosol]
   Genes: VC82_RS04510

21. glycine reversible transport via sodium symport
   Glycine [extracellular space] + Na+ [extracellular space] <=> Glycine [cytosol] + Na+ [cytosol]
   Genes: VC82_RS11125

22. Inorganic phosphate transporter, EC 2.A.20.-.-
   Phosphate [cytosol] + H+ [cytosol] => Phosphate [extracellular space] + H+ [extracellular space]
   Genes: VC82_RS07715

23. ZN2t4
   Zn2+ [cytosol] + H+ [extracellular space] + K+ [extracellular space] <=> Zn2+ [extracellular space] + H+ [cytosol] + K+ [cytosol]
   Genes: VC82_RS06525 and VC82_RS00655

24. Proton sodium antiport
   H+ [cytosol] + Na+ [extracellular space] <=> H+ [extracellular space] + Na+ [cytosol]
   Genes: VC82_RS06475 or VC82_RS14585

25. cobalt transport in/out via permease (no H+)
   Co2+ [cytosol] <=> Co2+ [extracellular space]
   Genes: VC82_RS13695

26. cadminum transport out via antiport
   H+ [extracellular space] + K+ [extracellular space] + Cd2+ [cytosol] <=> H+ [cytosol] + K+ [cytosol] + Cd2+ [extracellular space]
   Genes: VC82_RS06525 and VC82_RS00655

27. sulfate transport in via proton symport, EC 2.A.53.-.-
   Sulfate [extracellular space] + H+ [extracellular space] <=> Sulfate [cytosol] + H+ [cytosol]
   Genes: VC82_RS05965 and VC82_RS07930 and VC82_RS06125

28. cytochrome-c oxidase (H+/e- = 2), EC 1.9.3.1
   0.5 O2 [cytosol] + 6 H+ [cytosol] + 2 Cytochrome c2+ [cytosol] <=> H2O [cytosol] + 4 H+ [extracellular space] + 2 Cytochrome c3+ [cytosol]
   Genes: VC82_RS09570

29. O2 transport via diffusion
   O2 [extracellular space] <=> O2 [cytosol]

30. Vitamin ABC transport
   H2O [cytosol] + ATP [cytosol] + Vitamin B12 [extracellular space] => ADP [cytosol] + Phosphate [cytosol] + H+ [cytosol] + Vitamin B12 [cytosol]
   Genes: VC82_RS00285 and VC82_RS00280

31. L-valine transport in via proton symport
   H+ [extracellular space] + L-Valine [extracellular space] <=> H+ [cytosol] + L-Valine [cytosol]
   Genes: VC82_RS07145

32. CO2 transporter via diffusion
   CO2 [extracellular space] <=> CO2 [cytosol]

33. chlorideion transport out via diffusion
   Cl- [extracellular space] => Cl- [cytosol]

34. Copper transport via ABC system
   H2O [cytosol] + ATP [cytosol] + Cu2+ [extracellular space] => ADP [cytosol] + Phosphate [cytosol] + Cu2+ [cytosol] + H+ [cytosol]
   Genes: VC82_RS08940 and VC82_RS09015 and VC82_RS08890

35. Copper-transporting ATPase, EC 3.6.3.-, 3.6.3.4, 3.A.3.-.-
   H2O [cytosol] + ATP [cytosol] + Cu2+ [cytosol] => ADP [cytosol] + Phosphate [cytosol] + Cu2+ [extracellular space] + H+ [cytosol]
   Genes: VC82_RS08940 and VC82_RS09015 and VC82_RS08890

36. Mg2+-importing ATPase, EC 3.6.3.2, 7.2.2.m
   H2O [cytosol] + ATP [cytosol] + Mg [extracellular space] => ADP [cytosol] + Phosphate [cytosol] + H+ [cytosol] + Mg [cytosol]

37. magnesium transport in/out via permease (no H+), EC 1.A.35.-.-
   Mg [cytosol] <=> Mg [extracellular space]
   Genes: VC82_RS13695

Genes: VC82_RS10060, VC82_RS04600, VC82_RS08940, VC82_RS08890, VC82_RS07715, VC82_RS09015, VC82_RS07145, VC82_RS02490, VC82_RS07110, VC82_RS04510, VC82_RS00285, VC82_RS00280, VC82_RS11125, VC82_RS06525, VC82_RS00655, VC82_RS06475, VC82_RS14585, VC82_RS13695, VC82_RS05965, VC82_RS07930, VC82_RS06125, VC82_RS09570

Subsystem: Transport